Pathway: Teichoic acid biosynthesis - Streptacidiphilus sp. P02-A3a
KEGG pathway strh00552
Organism: Streptacidiphilus sp. P02-A3a (Prokaryotes > Bacteria > Actinomycetota > Streptacidiphilus)
The steps and any description are KEGG's general ones. This genome's genes are matched to them by orthology.
Class: Metabolism > Glycan biosynthesis and metabolism

Teichoic acids (TAs) are a class of cell surface glycopolymers found in the cell wall of Gram-positive bacteria. They are anionic polymers consisting of glycerol phosphate (GroP) or ribitol phosphate (RboP) repeat units linked by phosphodiester bonds. There are two types of teichoic acids: wall teichoic acid (WTA), which is attached to peptidoglycan by a disaccharide linkage unit, and lipoteichoic acid (LTA), which is attached to the plasma membrane by the Glc-DAG anchor. The repat units of both WTA and LTA may further be modified by glycosyl residues and/or D-alanine esters, generating structural variations.

Reactions
- di-trans,poly-cis-Undecaprenyl diphosphate => di-trans,poly-cis-Undecaprenyl phosphate. di-trans,poly-cis-Undecaprenyl diphosphate + H2O <=> di-trans,poly-cis-Undecaprenyl phosphate + Orthophosphate (R05627, EC 3.6.1.27). Catalysed by undecaprenyl-diphosphatase: GXP74_38070; undecaprenyl-diphosphatase: GXP74_37905.
- UDP-N-acetyl-D-glucosamine + di-trans,poly-cis-Undecaprenyl phosphate => N-Acetyl-alpha-D-glucosaminyl-diphospho-ditrans,octacis-undecaprenol. UDP-N-acetyl-D-glucosamine + di-trans,poly-cis-Undecaprenyl phosphate <=> N-Acetyl-alpha-D-glucosaminyl-diphospho-ditrans,octacis-undecaprenol + UMP (R12859, EC 2.7.8.33). Catalysed by UDP-GlcNAc:undecaprenyl-phosphate/decaprenyl-phosphate GlcNAc-1-phosphate transferase: GXP74_34060.
- CDP-glycerol + 4-O-[(2R)-1-Glycerophospho]-N-acetyl-beta-D-mannosaminyl-(1->4)-N-acetyl-alpha-D-glucosaminyl-diphospho-ditrans,octacis-undecaprenol => PolyGroP-WTA. n CDP-glycerol + 4-O-[(2R)-1-Glycerophospho]-N-acetyl-beta-D-mannosaminyl-(1->4)-N-acetyl-alpha-D-glucosaminyl-diphospho-ditrans,octacis-undecaprenol <=> n CMP + PolyGroP-WTA (R12861, EC 2.7.8.12). Catalysed by CDP-glycerol glycerophosphotransferase: GXP74_34735, GXP74_34745.
